RNA processing > mRNA silencing > miRNA pathway > RNA-induced silencing complex (RISC) assembly and export > miRNA recruiting factor (AGO1/AGO10)
Chenopodium quinoa, MapMan bin assignment (MapMan store resource 546)

Identifier: 16.5.2.2.1
Parent bin: RNA processing > mRNA silencing > miRNA pathway > RNA-induced silencing complex (RISC) assembly and export

Genes assigned to this bin (4):
aur62011053-ra, aur62033429-ra, aur62038571-ra, aur62042041-ra
